One subsystem of SRR22360817_bin.21 (ParkinsonLab/Chicken_microbiome), a genome-scale metabolic model of Candidatus Gallimonas intestinavium: 19 reactions and 9 genes.

- Phosphate + Acetyl-CoA ⇌ CoA + Acetylphosphate in the cytosol. acetyl-CoA:phosphate acetyltransferase (EC 2.3.1.8), encoded by k141_191451_2632_1646. KEGG R00230; MetaNetX MNXR103319.
- ATP + Acetate ⇌ ADP + Acetylphosphate in the cytosol. ATP:acetate phosphotransferase (EC 2.7.2.1), encoded by k141_191451_1605_409. KEGG R00315; MetaNetX MNXR95269.
- NAD + Ethanol ⇌ H+ + NADH + Acetaldehyde in the cytosol. Ethanol:NAD+ oxidoreductase (EC 1.1.1.1), encoded by k141_117387_245_1408 or k141_140262_225_1304. KEGG R00754; MetaNetX MNXR95725.
- NAD + Glycerol ⇌ H+ + NADH + D-Glyceraldehyde in the cytosol. Glycerol:NAD+ oxidoreductase (EC 1.1.1.21, 1.1.1.139), encoded by k141_111721_4586_5674 or k141_117387_245_1408 or k141_140262_225_1304 or k141_21170_1177_215 or k141_21388_7466_8356 or k141_24651_2257_1502. KEGG R01036; MetaNetX MNXR95709.
- NAD + Retinol ⇌ H+ + NADH + Retinal in the cytosol. Retinol:NAD+ oxidoreductase (EC 1.1.1.1), encoded by k141_117387_245_1408 or k141_140262_225_1304. KEGG R02124; MetaNetX MNXR103439.
- H+ + NADH + Propanal ⇌ NAD + Optal in the cytosol. Propane-1,3-diol:NAD+ 1-oxidoreductase (EC 1.1.1.202), encoded by k141_117387_245_1408 or k141_140262_228_1295. KEGG R02377; MetaNetX MNXR95727.
- NAD + 2-phenylethanol ⇌ H+ + NADH + alpha-Tolualdehyde in the cytosol. Phenylethylalcohol:NAD+ oxidoreductase (EC 1.1.1.1), encoded by k141_117387_245_1408 or k141_140262_225_1304. KEGG R02611; MetaNetX MNXR95722.
- NAD + Tyrosol ⇌ H+ + NADH + 4-Hydroxyphenylacetaldehyde in the cytosol. 4-Hydroxyphenylethanol:NAD+ oxidoreductase (EC 1.1.1.1), encoded by k141_117387_245_1408 or k141_140262_225_1304. KEGG R04304; MetaNetX MNXR108795.
- NAD + 5beta-Cholestane-3alpha,7alpha,26-triol ⇌ H+ + NADH + 3alpha,7alpha-Dihydroxy-5beta-cholestan-26-al in the cytosol. rxn03282 (EC 1.1.1.1), encoded by k141_117387_245_1408 or k141_140262_225_1304. KEGG R04805; MetaNetX MNXR109129.
- NAD + 3,4-Dihydroxyphenylethyleneglycol ⇌ H+ + NADH + 3,4-Dihydroxymandelaldehyde in the cytosol. 3,4-Dihydroxyphenylethyleneglycol:NAD+ oxidoreductase (EC 1.1.1.1), encoded by k141_117387_245_1408 or k141_140262_225_1304. KEGG R04880; MetaNetX MNXR94833.
- NAD + Isoamyl alcohol ⇌ H+ + NADH + 3-Methylbutanal in the cytosol. 3-Methylbutanol:NAD(P) oxidoreductase (EC 1.1.1.1), encoded by k141_117387_245_1408 or k141_140262_225_1304. MetaNetX MNXR95720.
- NAD + 1-Naphthalenemethanol ⇌ H+ + NADH + 1-Naphthaldehyde in the cytosol. 1-hydroxymethylnaphthalene:NAD+ oxidoreductase (EC 1.1.1.1), encoded by k141_117387_245_1408 or k141_140262_225_1304. KEGG R06917; MetaNetX MNXR110642.
- NAD + (2-Naphthyl)methanol ⇌ H+ + NADH + 2-Naphthaldehyde in the cytosol. (2-naphthyl)methanol:NAD+ oxidoreductase (EC 1.1.1.1), encoded by k141_117387_245_1408 or k141_140262_225_1304. KEGG R06927; MetaNetX MNXR110652.
- H+ + NADH + Chloral hydrate → H2O + NAD + Trichloroethanol in the cytosol. Trichloroethanol:NAD+ oxidoreductase (EC 1.1.1.1), encoded by k141_117387_245_1408 or k141_140262_225_1304. KEGG R07105; MetaNetX MNXR110813.
- H+ + NADH + Aldophosphamide ⇌ NAD + Alcophosphamide in the cytosol. alcophosphamide:NAD+ oxidoreductase (EC 1.1.1.1), encoded by k141_117387_245_1408 or k141_140262_225_1304. KEGG R08281; MetaNetX MNXR111836.
- NAD + 2-Phenyl-1,3-propanediol monocarbamate ⇌ H+ + NADH + 3-Carbamoyl-2-phenylpropionaldehyde in the cytosol. 2-phenyl-1,3-propanediol monocarbamate:NAD+ oxidoreductase (EC 1.1.1.1), encoded by k141_117387_245_1408 or k141_140262_225_1304. KEGG R08306; MetaNetX MNXR111858.
- NAD + 4-Hydroxy-5-phenyltetrahydro-1,3-oxazin-2-one ⇌ H+ + NADH + 5-Phenyl-1,3-oxazinane-2,4-dione in the cytosol. 4-hydroxy-5-phenyltetrahydro-1,3-oxazin-2-one:NAD+ oxidoreductase (EC 1.1.1.1), encoded by k141_117387_245_1408 or k141_140262_225_1304. KEGG R08310; MetaNetX MNXR111862.
- NAD + trans-3-Chloro-2-propene-1-ol ⇌ H+ + NADH + 3-Chloroallyl aldehyde in the cytosol. trans-3-Chloro-2-propene-1-ol:NAD+ oxidoreductase (EC 1.1.1.1), encoded by k141_117387_245_1408 or k141_140262_225_1304. KEGG R05233; MetaNetX MNXR109409.
- NAD + cis-3-Chloro-2-propene-1-ol ⇌ H+ + NADH + cis-3-Chloroallyl aldehyde in the cytosol. cis-3-Chloro-2-propene-1-ol:NAD+ oxidoreductase (EC 1.1.1.1), encoded by k141_117387_245_1408 or k141_140262_225_1304. KEGG R05234; MetaNetX MNXR109410.

Subsystem: ethanolamine utilization